Organism: Paenirhizobium naphthalenivorans. Proteins placed by automatic annotation (unreviewed entries).

Member: lipid IVA 3-deoxy-D-manno-octulosonic acid transferase (EC 2.4.99.12). Genes: kdtA (RNA01_20280, A0A512HI13)
  lipid IVA (E. coli) + CMP-3-deoxy-beta-D-manno-octulosonate = alpha-Kdo-(2->6)-lipid IVA (E. coli) + CMP + H(+) [RHEA:28066]

Pathway: LPS core biosynthesis (bacterial outer membrane biogenesis) in Paenirhizobium naphthalenivorans.
